Complex: Predicted complex DMWD-DNAAF11-PHLPP1-PHLPP2 and others
Organism: Homo sapiens
Complex Portal accession: CPX-15250

Components:
PHLPP1 (PH domain leucine-rich repeat-containing protein phosphatase 1, UniProt O60346)
USP12 (Ubiquitin carboxyl-terminal hydrolase 12, UniProt O75317)
USP46 (Ubiquitin carboxyl-terminal hydrolase 46, UniProt P62068)
DMWD (Dystrophia myotonica WD repeat-containing protein, UniProt Q09019)
SGO1 (Shugoshin 1, UniProt Q5FBB7)
PHLPP2 (PH domain leucine-rich repeat-containing protein phosphatase 2, UniProt Q6ZVD8)
DNAAF11 (Dynein axonemal assembly factor 11, UniProt Q86X45)
WDR48 (WD repeat-containing protein 48, UniProt Q8TAF3)
WDR20 (WD repeat-containing protein 20, UniProt Q8TBZ3)

hu.MAP: huMAP3_10857.1
Evidence: machine learning method evidence used in automatic assertion (ECO:0008004)